Protein modification > phosphorylation > protein serine/threonine phosphatase superfamily > PPP Fe-Zn-dependent phosphatase families > PPKL-class phosphatase (BSU/BSL)
Micromonas commoda, MapMan bin assignment (PLAZA 5.0)

Identifier: 18.4.25.1.7
Parent bin: Protein modification > phosphorylation > protein serine/threonine phosphatase superfamily > PPP Fe-Zn-dependent phosphatase families

Genes assigned to this bin (1):
- MCO11G322
